AGORA2 Burkholderia cepacia LO6: Glutathione metabolism
Organism: Burkholderia cepacia LO6
7 reactions and 12 genes.

1. (5-Glutamyl)-peptide:amino-acid 5-glutamyltransferase (5GLUP5T1), EC 2.3.2.2
   L-3-Cyanoalanine + L-glutamate + H+ ⇌ gamma-Glutamyl-beta-cyanoalanine + H2O  (cytosol)
   Genes: Burkholderia_cepacia_LO6__.RAST.CDS.10 or Burkholderia_cepacia_LO6__.RAST.CDS.1676 or Burkholderia_cepacia_LO6__.RAST.CDS.1468 or Burkholderia_cepacia_LO6__.RAST.CDS.5483

2. (5-Glutamyl)-peptide:amino-acid 5-glutamyltransferase (5GLUP5T2), EC 2.3.2.2
   L-3-Cyanoalanine + L-glutamate + 2 H+ → gamma-Glutamyl-3-aminopropiononitrile + CO2 + H2O  (cytosol)
   Genes: Burkholderia_cepacia_LO6__.RAST.CDS.1676 or Burkholderia_cepacia_LO6__.RAST.CDS.10 or Burkholderia_cepacia_LO6__.RAST.CDS.1468 or Burkholderia_cepacia_LO6__.RAST.CDS.5483

3. Alanyl Aminopeptidase (Cys-Gly) (AMPTASECG), EC 3.4.11.1, 3.4.11.2, 3.4.11.23, 3.4.13.-, 3.4.13.18
   L-cysteinylglycine + H2O → L-cysteine + Glycine  (cytosol)
   Genes: (Burkholderia_cepacia_LO6__.RAST.CDS.3402 or Burkholderia_cepacia_LO6__.RAST.CDS.2387) or Burkholderia_cepacia_LO6__.RAST.CDS.1889 or Burkholderia_cepacia_LO6__.RAST.CDS.3562 or Burkholderia_cepacia_LO6__.RAST.CDS.5465 or Burkholderia_cepacia_LO6__.RAST.CDS.5465

4. Gamma-Glutamylcysteine Synthetase (GLUCYS), EC 6.3.2.2
   ATP + L-cysteine + L-glutamate → ADP + gamma-L-Glutamyl-L-cysteine + H+ + phosphate  (cytosol)
   Genes: Burkholderia_cepacia_LO6__.RAST.CDS.1131

5. Glutathione Synthetase (GTHS), EC 6.3.2.3
   ATP + gamma-L-Glutamyl-L-cysteine + Glycine → ADP + Reduced glutathione + H+ + phosphate  (cytosol)
   Genes: Burkholderia_cepacia_LO6__.RAST.CDS.1485

6. glutathione disulfide reductase (GTHRD), EC 1.8.1.7
   2 Reduced glutathione + NADP+ ⇌ Oxidized glutathione + H+ + NADPH  (cytosol)
   Genes: Burkholderia_cepacia_LO6__.RAST.CDS.1332

7. Gamma-glutamyltransferase (GGTA), EC 2.3.2.2
   L-cysteinylglycine + L-glutamate → Reduced glutathione + H2O  (cytosol)
   Genes: Burkholderia_cepacia_LO6__.RAST.CDS.1676 or Burkholderia_cepacia_LO6__.RAST.CDS.10 or Burkholderia_cepacia_LO6__.RAST.CDS.1468 or Burkholderia_cepacia_LO6__.RAST.CDS.5483